Pathway: Virion - Hepatitis viruses - Watersipora subatra (red ripple bryozoan)
KEGG pathway wsb03272
Organism: Watersipora subatra (red ripple bryozoan) (Eukaryotes > Animals > other Protostomes > Bryozoa)
The steps and any description are KEGG's general ones. This genome's genes are matched to them by orthology.
Only part of this genome's gene assignments is listed here.
Class: Genetic Information Processing > Information processing in viruses

## Genes
137403636: charged multivesicular body protein 1 [K12197]
